DNA strand Elongation

Organism: Capsicum annuum
Source: Plant Reactome R-CAN-9675823; GO: DNA strand elongation involved in DNA replication (GO:0006271)

Inferred computationally, by protein orthology, from the curated rice pathway; names of forms and residue numbers follow that pathway's proteins.

Part of: Synthesis of DNA
Contains the pathways:
- Lagging strand synthesis
- Leading strand synthesis

Genes (sub-pathways included) (21): LOC107842274, LOC107844065, LOC107865808, LOC107870635, LOC107872166, LOC107873211, LOC107875498, T459_05487, T459_05488, T459_12281, T459_13351, T459_16858, T459_16859, T459_18806, T459_22899, T459_24741, T459_26387, T459_26391, T459_27908, T459_31101, T459_33851